One subsystem of EMBL GEMs Hamadaea tsunoensis DSM 44101, a genome-scale metabolic model of Hamadaea tsunoensis DSM 44101: 7 reactions and 7 genes.
The model file names no subsystems; reactions are grouped by the subsystem or pathway that their identifiers have in BiGG, VMH, KEGG or MetaCyc, so a group may be only a fragment of its pathway.

1. Arginase, EC 3.5.3.1
   L-Arginine + H2O => Urea + L Ornithine  (cytosol)
   Genes: WP_084556983.1

2. Ornithine transaminase, EC 2.6.1.13
   2-Oxoglutarate + L Ornithine => L-Glutamate + L-Glutamate 5-semialdehyde  (cytosol)
   Genes: WP_027345888.1

3. D alanyl aminopeptidase, EC 3.4.13.22
   D-Alanyl-D-alanine + H2O => 2 D-Alanine  (extracellular space)
   Genes: WP_027345734.1

4. Dihydroxy acid dehydratase  2 3 dihydroxy 3 methylpentanoate
   (R)-2,3-Dihydroxy-3-methylpentanoate => H2O + R 2 Oxo 3 methylpentanoate  (cytosol)
   Genes: WP_027346462.1

5. Isoleucine dehydrogenase, EC 1.4.1.20, 1.4.1.9
   H2O + L-Isoleucine + NAD+ <=> H+ + NADH + Ammonium + R 2 Oxo 3 methylpentanoate  (cytosol)
   Genes: WP_027343000.1

6. Imidazolonepropionase, EC 3.5.2, 3.5.2.7
   H2O + 4-Imidazolone-5-propanoate => N-Formimidoyl-L-glutamate  (cytosol)
   Genes: WP_027343981.1

7. Tryptophanase  L cysteine, EC 4.4.1.1, 4.4.1.28, 4.4.1.8
   L-Cysteine + H2O => H+ + Hydrogen sulfide + Ammonium + Pyruvate  (cytosol)
   Genes: WP_027344595.1

Subsystem: Amino acids and related molecules